streptorubin B biosynthesis in Paragemmobacter aquarius
Subsystem of Gemmobacter-aquarius (paromita98/RECONSTRUCTION-OF-GENOME-SCALE-METABOLIC-MODEL), a genome-scale metabolic model of Paragemmobacter aquarius. It holds 59 reactions and 10 genes.

1. Dodecanoyl-[acyl-carrier protein]:malonyl-CoA C-acyltransferase(decarboxylating, oxoacyl- and enoyl-reducing), EC 1.3.1.9
   H+ + NADH + (2E)-Dodecenoyl-[acp] -> NAD + Dodecanoyl-ACP  (cytosol)
   Genes: NZ_CP028918_1_1545898_1545125 or NZ_CP028918_1_2648561_2649319 or NZ_CP028918_1_2679812_2681389 or NZ_CP028918_1_485631_487130

2. dodecanoyl-[acyl-carrier-protein]:malonyl-[acyl-carrier-protein] C-acyltransferase (decarboxylating), EC 2.3.1.179, 2.3.1.41
   H+ + Dodecanoyl-ACP + Malonyl-acyl-carrierprotein- -> CO2 + 3-oxotetradecanoyl-acp + ACP  (cytosol)
   Genes: NZ_CP028918_1_1658668_1657700 or NZ_CP028918_1_1807571_1806372 or NZ_CP028918_1_2268821_2267562 or NZ_CP028918_1_2647274_2648494 or NZ_CP028918_1_2679812_2681389 or NZ_CP028918_1_485631_487130

3. (3R)-3-Hydroxytetradecanoyl-[acyl-carrier-protein]:NADP+ oxidoreductase, EC 1.1.1.100
   NADP + HMA <-> H+ + NADPH + 3-oxotetradecanoyl-acp  (cytosol)
   Genes: NZ_CP028918_1_2271131_2270397 or NZ_CP028918_1_2679812_2681389 or NZ_CP028918_1_485631_487130

4. acetyl-CoA:[acyl-carrier-protein] S-acetyltransferase, EC 2.3.1.180
   Acetyl-CoA + ACP <-> CoA + Acetyl-ACP  (cytosol)
   Genes: NZ_CP028918_1_1658668_1657700 or NZ_CP028918_1_2679812_2681389 or NZ_CP028918_1_485631_487130

5. Acyl-[acyl-carrier-protein]:malonyl-[acyl-carrier-protein] C-acyltransferase (decarboxylating), EC 2.3.1.179, 2.3.1.41
   H+ + Malonyl-acyl-carrierprotein- + Acetyl-ACP -> CO2 + Acetoacetyl-ACP + ACP  (cytosol)
   Genes: NZ_CP028918_1_1658668_1657700 or NZ_CP028918_1_1807571_1806372 or NZ_CP028918_1_2268821_2267562 or NZ_CP028918_1_2647274_2648494 or NZ_CP028918_1_2679812_2681389 or NZ_CP028918_1_485631_487130

6. (3R)-3-Hydroxybutanoyl-[acyl-carrier protein]:NADP+ oxidoreductase, EC 1.1.1.100
   NADP + (R)-3-Hydroxybutanoyl-[acyl-carrier protein] <-> H+ + NADPH + Acetoacetyl-ACP  (cytosol)
   Genes: NZ_CP028918_1_2271131_2270397 or NZ_CP028918_1_2679812_2681389 or NZ_CP028918_1_485631_487130

7. (3R)-3-Hydroxybutanoyl-[acyl-carrier-protein] hydro-lyase, EC 4.2.1.59, 4.2.1.58, 4.2.1.60, 4.2.1.61
   (R)-3-Hydroxybutanoyl-[acyl-carrier protein] -> H2O + But-2-enoyl-[acyl-carrier protein]  (cytosol)
   Genes: NZ_CP028918_1_2645518_2646021

8. Butyryl-[acyl-carrier protein]:malonyl-CoA C-acyltransferase(decarboxylating, oxoacyl- and enoyl-reducing), EC 1.3.1.9
   H+ + NADH + But-2-enoyl-[acyl-carrier protein] -> NAD + Butyryl-ACP  (cytosol)
   Genes: NZ_CP028918_1_1545898_1545125 or NZ_CP028918_1_2648561_2649319 or NZ_CP028918_1_2679812_2681389 or NZ_CP028918_1_485631_487130

9. butyryl-[acyl-carrier protein]:malonyl-[acyl-carrier-protein] C-acyltransferase (decarboxylating), EC 2.3.1.179, 2.3.1.41
   H+ + Butyryl-ACP + Malonyl-acyl-carrierprotein- -> CO2 + 3-Oxohexanoyl-[acp] + ACP  (cytosol)
   Genes: NZ_CP028918_1_1658668_1657700 or NZ_CP028918_1_1807571_1806372 or NZ_CP028918_1_2268821_2267562 or NZ_CP028918_1_2647274_2648494 or NZ_CP028918_1_2679812_2681389 or NZ_CP028918_1_485631_487130

10. (3R)-3-Hydroxyhexanoyl-[acyl-carrier-protein]:NADP+ oxidoreductase, EC 1.1.1.100
   NADP + D-3-Hydroxyhexanoyl-[acp] <-> H+ + NADPH + 3-Oxohexanoyl-[acp]  (cytosol)
   Genes: NZ_CP028918_1_2271131_2270397 or NZ_CP028918_1_2679812_2681389 or NZ_CP028918_1_485631_487130

11. 3-hydroxyacyl-[acyl-carrier-protein] dehydratase (n-C4:0), EC 4.2.1.59, 4.2.1.58, 4.2.1.60, 4.2.1.61
   (R)-3-Hydroxyacyl-[acyl-carrier protein] <-> H2O + But-2-enoyl-[acyl-carrier protein]  (cytosol)
   Genes: NZ_CP028918_1_2645518_2646021

12. (3R)-3-Hydroxybutanoyl-[acyl-carrier-protein] hydro-lyase, EC 4.2.1.59, 4.2.1.58, 4.2.1.60, 4.2.1.61
   D-3-Hydroxyhexanoyl-[acp] <-> H2O + (2E)-Hexenoyl-[acp]  (cytosol)
   Genes: NZ_CP028918_1_2645518_2646021 or NZ_CP028918_1_2679812_2681389 or NZ_CP028918_1_485631_487130

13. Hexanoyl-[acyl-carrier protein]:malonyl-CoA C-acyltransferase(decarboxylating, oxoacyl- and enoyl-reducing), EC 1.3.1.9
   H+ + NADH + (2E)-Hexenoyl-[acp] -> NAD + Hexanoyl-ACP  (cytosol)
   Genes: NZ_CP028918_1_1545898_1545125 or NZ_CP028918_1_2648561_2649319 or NZ_CP028918_1_2679812_2681389 or NZ_CP028918_1_485631_487130

14. hexanoyl-[acyl-carrier protein]:malonyl-[acyl-carrier-protein] C-acyltransferase (decarboxylating), EC 2.3.1.179, 2.3.1.41
   H+ + Hexanoyl-ACP + Malonyl-acyl-carrierprotein- -> CO2 + 3-oxooctanoyl-acp + ACP  (cytosol)
   Genes: NZ_CP028918_1_1658668_1657700 or NZ_CP028918_1_1807571_1806372 or NZ_CP028918_1_2268821_2267562 or NZ_CP028918_1_2647274_2648494 or NZ_CP028918_1_2679812_2681389 or NZ_CP028918_1_485631_487130

15. (3R)-3-Hydroxyoctanoyl-[acyl-carrier-protein]:NADP+ oxidoreductase, EC 1.1.1.100
   NADP + (R)-3-Hydroxyoctanoyl-[acyl-carrier protein] <-> H+ + NADPH + 3-oxooctanoyl-acp  (cytosol)
   Genes: NZ_CP028918_1_2271131_2270397 or NZ_CP028918_1_2679812_2681389 or NZ_CP028918_1_485631_487130

16. (3R)-3-Hydroxypalmitoyl-[acyl-carrier-protein] hydro-lyase, EC 4.2.1.59, 4.2.1.58, 4.2.1.60, 4.2.1.61
   R-3-hydroxypalmitoyl-acyl-carrierprotein- <-> H2O + (2E)-Hexadecenoyl-[acp]  (cytosol)
   Genes: NZ_CP028918_1_2645518_2646021 or NZ_CP028918_1_2679812_2681389 or NZ_CP028918_1_485631_487130

17. Hexadecanoyl-[acyl-carrier protein]:malonyl-CoA C-acyltransferase(decarboxylating, oxoacyl- and enoyl-reducing), EC 1.3.1.9
   H+ + NADH + (2E)-Hexadecenoyl-[acp] -> NAD + hexadecanoyl-acp  (cytosol)
   Genes: NZ_CP028918_1_1545898_1545125 or NZ_CP028918_1_2648561_2649319 or NZ_CP028918_1_2679812_2681389 or NZ_CP028918_1_485631_487130

18. trans hexadecenoyl-[acp] reductase, EC 1.3.1.9
   H+ + NADH + (2E)-Hexadecenoyl-[acp] -> NAD + Palmitoyl-ACP  (cytosol)
   Genes: NZ_CP028918_1_1545898_1545125 or NZ_CP028918_1_2648561_2649319

19. 3-oxoacyl-[acyl-carrier-protein] synthase (n-C18:0), EC 2.3.1.179, 2.3.1.41
   H+ + Malonyl-acyl-carrierprotein- + Palmitoyl-ACP -> CO2 + ACP + 3-Oxooctadecanoyl-[acyl-carrier protein]  (cytosol)
   Genes: NZ_CP028918_1_1807571_1806372 or NZ_CP028918_1_2268821_2267562 or NZ_CP028918_1_2647274_2648494

20. 3-oxoacyl-[acyl-carrier-protein] reductase (n-C18:0), EC 1.1.1.100
   H+ + NADPH + 3-Oxooctadecanoyl-[acyl-carrier protein] <-> NADP + R-3-Hydroxyoctadecanoyl-acyl-carrierprotein-  (cytosol)
   Genes: NZ_CP028918_1_2271131_2270397

21. 3-hydroxyacyl-[acyl-carrier-protein] dehydratase (n-C18:0), EC 4.2.1.59, 4.2.1.58, 4.2.1.60, 4.2.1.61
   R-3-Hydroxyoctadecanoyl-acyl-carrierprotein- -> H2O + trans-octadec-2-enoyl-[acyl-carrier protein]  (cytosol)
   Genes: NZ_CP028918_1_2645518_2646021

22. (3R)-3-Hydroxybutanoyl-[acyl-carrier-protein] hydro-lyase, EC 4.2.1.59, 4.2.1.58, 4.2.1.60, 4.2.1.61
   (R)-3-Hydroxyoctanoyl-[acyl-carrier protein] -> H2O + (2E)-Octenoyl-[acp]  (cytosol)
   Genes: NZ_CP028918_1_2645518_2646021 or NZ_CP028918_1_2679812_2681389 or NZ_CP028918_1_485631_487130

23. Octanoyl-[acyl-carrier protein]:malonyl-CoA C-acyltransferase(decarboxylating, oxoacyl- and enoyl-reducing), EC 1.3.1.9
   H+ + NADH + (2E)-Octenoyl-[acp] -> NAD + Octanoyl-ACP  (cytosol)
   Genes: NZ_CP028918_1_1545898_1545125 or NZ_CP028918_1_2648561_2649319 or NZ_CP028918_1_2679812_2681389 or NZ_CP028918_1_485631_487130

24. Octanoyl-[acyl-carrier protein]:malonyl-[acyl-carrier-protein] C-acyltransferase (decarboxylating), EC 2.3.1.179, 2.3.1.41
   H+ + Octanoyl-ACP + Malonyl-acyl-carrierprotein- -> CO2 + 3-oxodecanoyl-acp + ACP  (cytosol)
   Genes: NZ_CP028918_1_1658668_1657700 or NZ_CP028918_1_1807571_1806372 or NZ_CP028918_1_2268821_2267562 or NZ_CP028918_1_2647274_2648494 or NZ_CP028918_1_2679812_2681389 or NZ_CP028918_1_485631_487130

25. (3R)-3-Hydroxydecanoyl-[acyl-carrier-protein]:NADP+ oxidoreductase, EC 1.1.1.100
   H+ + NADPH + 3-oxodecanoyl-acp -> NADP + (R)-3-Hydroxydecanoyl-[acyl-carrier protein]  (cytosol)
   Genes: NZ_CP028918_1_2271131_2270397 or NZ_CP028918_1_2679812_2681389 or NZ_CP028918_1_485631_487130

26. (3R)-3-Hydroxybutanoyl-[acyl-carrier-protein] hydro-lyase, EC 4.2.1.59, 4.2.1.58, 4.2.1.60, 4.2.1.61
   (R)-3-Hydroxydecanoyl-[acyl-carrier protein] <-> H2O + (2E)-Decenoyl-[acp]  (cytosol)
   Genes: NZ_CP028918_1_2645518_2646021 or NZ_CP028918_1_2679812_2681389 or NZ_CP028918_1_485631_487130

27. Decanoyl-[acyl-carrier protein]:malonyl-CoA C-acyltransferase(decarboxylating, oxoacyl- and enoyl-reducing), EC 1.3.1.9
   H+ + NADH + (2E)-Decenoyl-[acp] -> NAD + Decanoyl-ACP  (cytosol)
   Genes: NZ_CP028918_1_1545898_1545125 or NZ_CP028918_1_2648561_2649319 or NZ_CP028918_1_2679812_2681389 or NZ_CP028918_1_485631_487130

28. Decanoyl-[acyl-carrier protein]:malonyl-[acyl-carrier-protein] C-acyltransferase (decarboxylating), EC 2.3.1.179, 2.3.1.41
   H+ + Decanoyl-ACP + Malonyl-acyl-carrierprotein- -> CO2 + 3-oxododecanoyl-acp + ACP  (cytosol)
   Genes: NZ_CP028918_1_1658668_1657700 or NZ_CP028918_1_1807571_1806372 or NZ_CP028918_1_2268821_2267562 or NZ_CP028918_1_2647274_2648494 or NZ_CP028918_1_2679812_2681389 or NZ_CP028918_1_485631_487130

29. (3R)-3-Hydroxydodecanoyl-[acyl-carrier-protein]:NADP+ oxidoreductase, EC 1.1.1.100
   NADP + D-3-Hydroxydodecanoyl-[acp] <-> H+ + NADPH + 3-oxododecanoyl-acp  (cytosol)
   Genes: NZ_CP028918_1_2271131_2270397 or NZ_CP028918_1_2679812_2681389 or NZ_CP028918_1_485631_487130

30. (3R)-3-Hydroxypalmitoyl-[acyl-carrier-protein] hydro-lyase, EC 4.2.1.59, 4.2.1.58, 4.2.1.60, 4.2.1.61
   HMA <-> H2O + (2E)-Tetradecenoyl-[acp]  (cytosol)
   Genes: NZ_CP028918_1_2645518_2646021 or NZ_CP028918_1_2679812_2681389 or NZ_CP028918_1_485631_487130

31. Tetradecanoyl-[acyl-carrier protein]:malonyl-CoA C-acyltransferase(decarboxylating, oxoacyl- and enoyl-reducing), EC 1.3.1.9
   H+ + NADH + (2E)-Tetradecenoyl-[acp] -> NAD + Myristoyl-ACP  (cytosol)
   Genes: NZ_CP028918_1_1545898_1545125 or NZ_CP028918_1_2648561_2649319 or NZ_CP028918_1_2679812_2681389 or NZ_CP028918_1_485631_487130

32. Tetradecanoyl-[acyl-carrier protein]:malonyl-[acyl-carrier-protein] C-acyltransferase (decarboxylating), EC 2.3.1.179, 2.3.1.41
   H+ + Myristoyl-ACP + Malonyl-acyl-carrierprotein- -> CO2 + 3-oxohexadecanoyl-acp + ACP  (cytosol)
   Genes: NZ_CP028918_1_1658668_1657700 or NZ_CP028918_1_1807571_1806372 or NZ_CP028918_1_2268821_2267562 or NZ_CP028918_1_2647274_2648494 or NZ_CP028918_1_2679812_2681389 or NZ_CP028918_1_485631_487130

33. (3R)-3-Hydroxypalmitoyl-[acyl-carrier-protein]:NADP+ oxidoreductase, EC 1.1.1.100
   NADP + R-3-hydroxypalmitoyl-acyl-carrierprotein- <-> H+ + NADPH + 3-oxohexadecanoyl-acp  (cytosol)
   Genes: NZ_CP028918_1_2271131_2270397 or NZ_CP028918_1_2679812_2681389 or NZ_CP028918_1_485631_487130

34. acyl-[acyl-carrier-protein]:NAD+ oxidoreductase, EC 1.3.1.9
   H+ + NADH + trans-2,3-Dehydroacyl-[acyl-carrier protein] -> NAD + Acyl-[acyl-carrier protein]  (cytosol)
   Genes: NZ_CP028918_1_1545898_1545125 or NZ_CP028918_1_2648561_2649319

35. (3R)-3-Hydroxypalmitoyl-[acyl-carrier protein] hydro-lyase, EC 4.2.1.59, 4.2.1.58, 4.2.1.60, 4.2.1.61
   R-3-hydroxypalmitoyl-acyl-carrierprotein- <-> H2O + 2-Hexadecenoyl-[acyl-carrier protein]  (cytosol)
   Genes: NZ_CP028918_1_2645518_2646021

36. rxn07579, EC 1.3.1.9
   H+ + NADH + (2E)-Octadecenoyl-[acp] -> NAD + Stearoyl-[acyl-carrier protein]  (cytosol)
   Genes: NZ_CP028918_1_1545898_1545125 or NZ_CP028918_1_2648561_2649319

37. 3-oxoacyl-[acyl-carrier-protein] synthase (n-C12:1), EC 2.3.1.179, 2.3.1.41
   H+ + Malonyl-acyl-carrierprotein- + cis-dec-3-enoyl-[acyl-carrier protein] -> CO2 + ACP + 3-oxo-cis-dodec-5-enoyl-[acyl-carrier protein]  (cytosol)
   Genes: NZ_CP028918_1_1807571_1806372 or NZ_CP028918_1_2268821_2267562 or NZ_CP028918_1_2647274_2648494

38. 3-oxoacyl-[acyl-carrier-protein] reductase (n-C12:1), EC 1.1.1.100
   H+ + NADPH + 3-oxo-cis-dodec-5-enoyl-[acyl-carrier protein] <-> NADP + (R)-3-hydroxy-cis-dodec-5-enoyl-[acyl-carrier protein]  (cytosol)
   Genes: NZ_CP028918_1_2271131_2270397

39. 3-hydroxyacyl-[acyl-carrier-protein] dehydratase (n-C12:1), EC 4.2.1.59, 4.2.1.58, 4.2.1.60, 4.2.1.61
   (R)-3-hydroxy-cis-dodec-5-enoyl-[acyl-carrier protein] -> H2O + trans-3-cis-5-dodecenoyl-[acyl-carrier protein]  (cytosol)
   Genes: NZ_CP028918_1_2645518_2646021

40. enoyl-[acyl-carrier-protein] reductase (NADH) (n-C12:1), EC 1.3.1.9
   H+ + NADH + trans-3-cis-5-dodecenoyl-[acyl-carrier protein] <-> NAD + cis-dodec-5-enoyl-[acyl-carrier protein]  (cytosol)
   Genes: NZ_CP028918_1_1545898_1545125 or NZ_CP028918_1_2648561_2649319

41. 3-oxoacyl-[acyl-carrier-protein] synthase (n-C14:1), EC 2.3.1.179, 2.3.1.41
   H+ + Malonyl-acyl-carrierprotein- + cis-dodec-5-enoyl-[acyl-carrier protein] -> CO2 + ACP + 3-oxo-cis-myristol-7-eoyl-[acyl-carrier protein]  (cytosol)
   Genes: NZ_CP028918_1_1807571_1806372 or NZ_CP028918_1_2268821_2267562 or NZ_CP028918_1_2647274_2648494

42. 3-oxoacyl-[acyl-carrier-protein] reductase (n-C14:1), EC 1.1.1.100
   H+ + NADPH + 3-oxo-cis-myristol-7-eoyl-[acyl-carrier protein] <-> NADP + (R)-3-hydroxy-cis-myristol-7-eoyl-[acyl-carrier protein]  (cytosol)
   Genes: NZ_CP028918_1_2271131_2270397

43. 3-hydroxyacyl-[acyl-carrier-protein] dehydratase (n-C14:1), EC 4.2.1.59, 4.2.1.58, 4.2.1.60, 4.2.1.61
   (R)-3-hydroxy-cis-myristol-7-eoyl-[acyl-carrier protein] -> H2O + trans-3-cis-7-myristoleoyl-[acyl-carrier protein]  (cytosol)
   Genes: NZ_CP028918_1_2645518_2646021

44. enoyl-[acyl-carrier-protein] reductase (NADH) (n-C14:1), EC 1.3.1.9
   H+ + NADH + trans-3-cis-7-myristoleoyl-[acyl-carrier protein] <-> NAD + Tetradecenoyl-ACP  (cytosol)
   Genes: NZ_CP028918_1_1545898_1545125 or NZ_CP028918_1_2648561_2649319

45. 3-oxoacyl-[acyl-carrier-protein] synthase (n-C16:1), EC 2.3.1.179, 2.3.1.41
   H+ + Malonyl-acyl-carrierprotein- + Tetradecenoyl-ACP -> CO2 + ACP + 3-oxo-cis-palm-9-eoyl-[acyl-carrier protein]  (cytosol)
   Genes: NZ_CP028918_1_1807571_1806372 or NZ_CP028918_1_2268821_2267562 or NZ_CP028918_1_2647274_2648494

46. 3-oxoacyl-[acyl-carrier-protein] reductase (n-C16:1), EC 1.1.1.100
   H+ + NADPH + 3-oxo-cis-palm-9-eoyl-[acyl-carrier protein] <-> NADP + (R)-3-hydroxy-cis-palm-9-eoyl-[acyl-carrier protein]  (cytosol)
   Genes: NZ_CP028918_1_2271131_2270397

47. 3-hydroxyacyl-[acyl-carrier-protein] dehydratase (n-C16:1), EC 4.2.1.59, 4.2.1.58, 4.2.1.60, 4.2.1.61
   (R)-3-hydroxy-cis-palm-9-eoyl-[acyl-carrier protein] -> H2O + trans-3-cis-9-palmitoleoyl-[acyl-carrier protein]  (cytosol)
   Genes: NZ_CP028918_1_2645518_2646021

48. enoyl-[acyl-carrier-protein] reductase (NADH) (n-C16:1), EC 1.3.1.9
   H+ + NADH + trans-3-cis-9-palmitoleoyl-[acyl-carrier protein] <-> NAD + Hexadecenoyl-ACP  (cytosol)
   Genes: NZ_CP028918_1_1545898_1545125 or NZ_CP028918_1_2648561_2649319

49. 3-oxoacyl-[acyl-carrier-protein] synthase (n-C18:1), EC 2.3.1.179, 2.3.1.41
   H+ + Malonyl-acyl-carrierprotein- + Hexadecenoyl-ACP -> CO2 + ACP + 3-oxo-cis-vacc-11-enoyl-[acyl-carrier protein]  (cytosol)
   Genes: NZ_CP028918_1_1807571_1806372 or NZ_CP028918_1_2268821_2267562 or NZ_CP028918_1_2647274_2648494

50. 3-oxoacyl-[acyl-carrier-protein] reductase (n-C18:1), EC 1.1.1.100
   H+ + NADPH + 3-oxo-cis-vacc-11-enoyl-[acyl-carrier protein] <-> NADP + (R)-3-hydroxy-cis-vacc-11-enoyl-[acyl-carrier protein]  (cytosol)
   Genes: NZ_CP028918_1_2271131_2270397

51. 3-hydroxyacyl-[acyl-carrier-protein] dehydratase (n-C18:1), EC 4.2.1.59, 4.2.1.58, 4.2.1.60, 4.2.1.61
   (R)-3-hydroxy-cis-vacc-11-enoyl-[acyl-carrier protein] -> H2O + trans-3-cis-11-vacceoyl-[acyl-carrier protein]  (cytosol)
   Genes: NZ_CP028918_1_2645518_2646021

52. enoyl-[acyl-carrier-protein] reductase (NADH) (n-C18:1), EC 1.3.1.9
   H+ + NADH + trans-3-cis-11-vacceoyl-[acyl-carrier protein] <-> NAD + Octadecenoyl-ACP  (cytosol)
   Genes: NZ_CP028918_1_1545898_1545125 or NZ_CP028918_1_2648561_2649319

53. beta-ketoacyl-ACP synthase (2), EC 2.3.1.180
   H+ + Acetyl-CoA + Malonyl-acyl-carrierprotein- -> CO2 + CoA + Acetoacetyl-ACP  (cytosol)
   Genes: NZ_CP028918_1_1658668_1657700

54. b-ketoacyl synthetase (Iso-C14:0), EC 2.3.1.179, 2.3.1.41
   12 H+ + 8 NADPH + 4 Malonyl-acyl-carrierprotein- + Iso-C6:0 ACP -> 4 H2O + 4 CO2 + 8 NADP + 4 ACP + Iso-C14:0 ACP  (cytosol)
   Genes: NZ_CP028918_1_1807571_1806372 or NZ_CP028918_1_2268821_2267562 or NZ_CP028918_1_2647274_2648494

55. b-ketoacyl synthetase (Iso-C15:0), EC 2.3.1.179, 2.3.1.41
   12 H+ + 8 NADPH + 4 Malonyl-acyl-carrierprotein- + Iso-C7:0 ACP -> 4 H2O + 4 CO2 + 8 NADP + 4 ACP + iso-C15:0 ACP  (cytosol)
   Genes: NZ_CP028918_1_1807571_1806372 or NZ_CP028918_1_2268821_2267562 or NZ_CP028918_1_2647274_2648494

56. b-ketoacyl synthetase (C15:0), EC 2.3.1.179, 2.3.1.41
   15 H+ + 10 NADPH + 5 Malonyl-acyl-carrierprotein- + Fatty Acid (n-C5:0 ACP) -> 5 H2O + 5 CO2 + 10 NADP + 5 ACP + pentadecanoyl-ACP (n-C15:0ACP)  (cytosol)
   Genes: NZ_CP028918_1_1807571_1806372 or NZ_CP028918_1_2268821_2267562 or NZ_CP028918_1_2647274_2648494

57. b-ketoacyl synthetase (Iso-C16:0), EC 2.3.1.179, 2.3.1.41
   15 H+ + 10 NADPH + 5 Malonyl-acyl-carrierprotein- + Iso-C6:0 ACP -> 5 H2O + 5 CO2 + 10 NADP + 5 ACP + Iso-C16:0 ACP  (cytosol)
   Genes: NZ_CP028918_1_1807571_1806372 or NZ_CP028918_1_2268821_2267562 or NZ_CP028918_1_2647274_2648494

58. b-ketoacyl synthetase (C17:0), EC 2.3.1.179, 2.3.1.41
   18 H+ + 12 NADPH + 6 Malonyl-acyl-carrierprotein- + Fatty Acid (n-C5:0 ACP) -> 6 H2O + 6 CO2 + 12 NADP + 6 ACP + heptadecanoyl-ACP (n-C17:0ACP)  (cytosol)
   Genes: NZ_CP028918_1_1807571_1806372 or NZ_CP028918_1_2268821_2267562 or NZ_CP028918_1_2647274_2648494

59. MALONYL-ACPDECARBOX-RXN, EC 2.3.1.179, 2.3.1.41
   H+ + Malonyl-acyl-carrierprotein- -> CO2 + Acetyl-ACP  (cytosol)
   Genes: NZ_CP028918_1_1807571_1806372 or NZ_CP028918_1_2268821_2267562 or NZ_CP028918_1_2647274_2648494

Genes: NZ_CP028918_1_1545898_1545125, NZ_CP028918_1_2648561_2649319, NZ_CP028918_1_2679812_2681389, NZ_CP028918_1_485631_487130, NZ_CP028918_1_2645518_2646021, NZ_CP028918_1_2271131_2270397, NZ_CP028918_1_1658668_1657700, NZ_CP028918_1_1807571_1806372, NZ_CP028918_1_2268821_2267562, NZ_CP028918_1_2647274_2648494